Organism: Streptomyces subrutilus. Proteins placed by automatic annotation (unreviewed entries).

Sub-pathway: menaquinol from 1,4-dihydroxy-2-naphthoate
Step 2 of 2: demethylmenaquinone methyltransferase (EC 2.1.1.163). Genes: menG (BGK67_19400, A0A1E5PUH8), menG (CP968_14545, A0A5P2UM16)
  a 2-demethylmenaquinol + S-adenosyl-L-methionine = a menaquinol + S-adenosyl-L-homocysteine + H(+) [RHEA:42640]

Not placed at a step:
Member: futalosine hydrolase (EC 3.2.2.26). Genes: mqnB (BGK67_18890, A0A1E5PUC9), mqnB (CP968_18845, A0A5P2ULV8)
  futalosine + H2O = dehypoxanthine futalosine + hypoxanthine [RHEA:25904]
Member: aminodeoxyfutalosine synthase (EC 2.5.1.120). Genes: mqnE (BGK67_14815, A0A1E5PS98), mqnE (CP968_14640, A0A5P2UPC5)
  3-[(1-carboxyvinyl)-oxy]benzoate + S-adenosyl-L-methionine + H2O = 6-amino-6-deoxyfutalosine + hydrogencarbonate + L-methionine + H(+) [RHEA:33075]
Member: cyclic dehypoxanthinyl futalosine synthase (EC 1.21.98.1). Genes: mqnC (BGK67_19380, A0A1E5PUJ1), mqnC (CP968_14565, A0A5P2ULU6)
  dehypoxanthine futalosine + S-adenosyl-L-methionine = cyclic dehypoxanthinylfutalosinate + 5'-deoxyadenosine + L-methionine + H(+) [RHEA:33083]
Member: 5,8-dihydroxy-2-naphthoate synthase (EC 4.1.99.29). Genes: mqnD (BGK67_18885, A0A1E5PUE0), mqnD (CP968_18840, A0A5P2ULH0)
  cyclic dehypoxanthinylfutalosinate = 1,4-dihydroxy-6-naphthoate + dihydroxyacetone [RHEA:33087]
Member: chorismate dehydratase (EC 4.2.1.151). Genes: mqnA (BGK67_19370, A0A1E5PUP3), mqnA (CP968_14570, A0A5P2UK68)
  chorismate = 3-[(1-carboxyvinyl)-oxy]benzoate + H2O [RHEA:40051]

Pathway: menaquinone biosynthesis (quinol/quinone metabolism) in Streptomyces subrutilus.
